# Vesicle trafficking > post-Golgi trafficking > clathrin coated vesicle (CCV) machinery > TPLATE cargo co-adaptor complex > component CAP1/ECA4

Organism: Cenchrus purpureus
Source: MapMan bin assignment (PLAZA 5.0)

Genes assigned to this bin (1):
- GWHGAORA027096

Identifier: 22.3.1.7.6
Parent bin: Vesicle trafficking > post-Golgi trafficking > clathrin coated vesicle (CCV) machinery > TPLATE cargo co-adaptor complex
